Folate metabolism in Lachnospiraceae nov ERR1022341
Subsystem of AGORA2 Lachnospiraceae nov ERR1022341, a genome-scale metabolic model of Lachnospiraceae nov ERR1022341, version 2.01. It holds 19 reactions and 15 genes.
Reactions are grouped by the subsystem they have in other AGORA2 strains.

1. alkaline phosphatase (Dihydroneopterin), EC 3.1.3.1
   7,8-dihydroneopterin 3-triphosphate(4-) + 3 Water → Dihydroneopterin + 2 proton + 3 hydrogenphosphate  (cytoplasm)
   Genes: ERR1022341.contigs.RAST.CDS.3131 or ERR1022341.contigs.RAST.CDS.2690
   MetaNetX MNXR603

2. Meso-diaminopimelate D-dehydrogenase, EC 1.4.1.16
   meso-2,6-Diaminoheptanedioate + Water + Nicotinamide adenine dinucleotide phosphate ⇌ proton + L-2-Amino-6-oxopimelate + Nicotinamide adenine dinucleotide phosphate - reduced + Ammonium  (cytoplasm)
   Genes: ERR1022341.contigs.RAST.CDS.2022
   MetaNetX MNXR93769

3. dihydropteroate synthase, EC 2.5.1.15
   2-Amino-4-hydroxy-6-hydroxymethyl-7,8-dihydropteridine + 4-Aminobenzoate → Dihydropteroate + Water  (cytoplasm)
   Genes: ERR1022341.contigs.RAST.CDS.2691
   MetaNetX MNXR1587

4. dihydrofolate synthase, EC 6.3.2.12
   ATP + Dihydropteroate + L-glutamate → ADP + 7,8-Dihydrofolate + proton + hydrogenphosphate  (cytoplasm)
   Genes: (ERR1022341.contigs.RAST.CDS.180 or ERR1022341.contigs.RAST.CDS.2688 or ERR1022341.contigs.RAST.CDS.1724) and (ERR1022341.contigs.RAST.CDS.1724 or ERR1022341.contigs.RAST.CDS.2688 or ERR1022341.contigs.RAST.CDS.180)
   MetaNetX MNXR32670

5. dihydrofolate reductase, EC 1.5.1.3
   7,8-Dihydrofolate + Nicotinamide adenine dinucleotide phosphate ⇌ Folate + Nicotinamide adenine dinucleotide phosphate - reduced  (cytoplasm)
   Genes: ERR1022341.contigs.RAST.CDS.2234
   MetaNetX MNXR2269

6. Dihydrofolate Reductase, EC 1.5.1.3
   7,8-Dihydrofolate + proton + Nicotinamide adenine dinucleotide phosphate - reduced ⇌ Nicotinamide adenine dinucleotide phosphate + 5,6,7,8-Tetrahydrofolate  (cytoplasm)
   Genes: ERR1022341.contigs.RAST.CDS.2234
   Rhea 15012; KEGG R00939; MetaNetX MNXR97401

7. TetrahydrofolateL-glutamate gamma-ligase (ADP-forming), EC 6.3.2.17
   ATP + L-glutamate + 5,6,7,8-Tetrahydrofolate → ADP + proton + hydrogenphosphate + Tetrahydrofolyl-[Glu](2)  (cytoplasm)
   Genes: (ERR1022341.contigs.RAST.CDS.1724 or ERR1022341.contigs.RAST.CDS.2688 or ERR1022341.contigs.RAST.CDS.180) and (ERR1022341.contigs.RAST.CDS.180 or ERR1022341.contigs.RAST.CDS.1724 or ERR1022341.contigs.RAST.CDS.2688)
   MetaNetX MNXR82872

8. Formate-Tetrahydrofolate Ligase, EC 6.3.2.17
   ATP + Formate + 5,6,7,8-Tetrahydrofolate → 10-Formyltetrahydrofolate + ADP + hydrogenphosphate  (cytoplasm)
   Genes: ERR1022341.contigs.RAST.CDS.2959
   MetaNetX MNXR2319

9. Folylpolyglutamate Synthetase (10Fthf), EC 6.3.2.17
   10-Formyltetrahydrofolate + ATP + 4 L-glutamate → 10-formyltetrahydrofolate-[Glu](5) + ADP + 3 Water + proton + hydrogenphosphate  (cytoplasm)
   Genes: (ERR1022341.contigs.RAST.CDS.2688 or ERR1022341.contigs.RAST.CDS.1724 or ERR1022341.contigs.RAST.CDS.180) and (ERR1022341.contigs.RAST.CDS.180 or ERR1022341.contigs.RAST.CDS.1724 or ERR1022341.contigs.RAST.CDS.2688)
   MetaNetX MNXR81305

10. Methenyltetrahydrofolate Cyclohydrolase, EC 3.5.4.9
   Water + 5,10-Methenyltetrahydrofolate ⇌ 10-Formyltetrahydrofolate + proton  (cytoplasm)
   Genes: ERR1022341.contigs.RAST.CDS.2959 or (ERR1022341.contigs.RAST.CDS.2958 and ERR1022341.contigs.RAST.CDS.2958)
   Rhea 23703; KEGG R01655; MetaNetX MNXR101748

11. 5-Formethyltetrahydrofolate Cyclo-Ligase, EC 6.3.3.2
   5-formyltetrahydrofolate(2-) + ATP → ADP + 5,10-Methenyltetrahydrofolate + hydrogenphosphate  (cytoplasm)
   Genes: ERR1022341.contigs.RAST.CDS.2939
   Rhea 10491; KEGG R02301; MetaNetX MNXR99668

12. Methylenetetrahydrofolate Dehydrogenase (NADP), EC 1.5.1.5
   5,10-Methylenetetrahydrofolate + Nicotinamide adenine dinucleotide phosphate ⇌ 5,10-Methenyltetrahydrofolate + Nicotinamide adenine dinucleotide phosphate - reduced  (cytoplasm)
   Genes: ERR1022341.contigs.RAST.CDS.2958 and ERR1022341.contigs.RAST.CDS.2958
   Rhea 22815; KEGG R01220; MetaNetX MNXR101749

13. 2-amino-4-hydroxy-6-hydroxymethyldihydropteridine diphosphokinase, EC 2.7.6.3
   2-Amino-4-hydroxy-6-hydroxymethyl-7,8-dihydropteridine + ATP → 2-Amino-4-hydroxy-6-hydroxymethyl-7,8-dihydropteridine diphosphate + AMP + proton  (cytoplasm)
   Genes: ERR1022341.contigs.RAST.CDS.2692
   MetaNetX MNXR55638

14. dihydropteroate synthase, EC 2.5.1.15
   2-Amino-4-hydroxy-6-hydroxymethyl-7,8-dihydropteridine diphosphate + 4-Aminobenzoate → Dihydropteroate + Diphosphate  (cytoplasm)
   Genes: ERR1022341.contigs.RAST.CDS.2691
   MetaNetX MNXR69004

15. methylenetetrahydrofolate reductase NADPH2, EC 1.5.1.20
   5-Methyltetrahydrofolate + Nicotinamide adenine dinucleotide phosphate ⇌ 2 proton + 5,10-Methylenetetrahydrofolate + Nicotinamide adenine dinucleotide phosphate - reduced  (cytoplasm)
   Genes: ERR1022341.contigs.RAST.CDS.331 or ERR1022341.contigs.RAST.CDS.2826
   MetaNetX MNXR3645

16. GTP 7, 8-8, 9-Dihydrolase, EC 3.5.4.16
   GTP + Water → Formamidopyrimidine nucleoside triphosphate  (cytoplasm)
   Genes: ERR1022341.contigs.RAST.CDS.2689
   MetaNetX MNXR2834

17. Formamidopyrimidine Nucleoside Triphosphate 7, 8-8, 9-Dihydrolase, EC 3.5.4.16
   Formamidopyrimidine nucleoside triphosphate + Water → 2,5-Diaminopyrimidine nucleoside triphosphate + Formate + proton  (cytoplasm)
   Genes: ERR1022341.contigs.RAST.CDS.2689
   MetaNetX MNXR85297

18. GTP 7, 8-8, 9-Dihydrolase, EC 3.5.4.16
   2,5-Diaminopyrimidine nucleoside triphosphate → 2,5-Diamino-6-(5-triphosphoryl-3,4-trihydroxy-2-oxopentyl)- amino-4-oxopyrimidine  (cytoplasm)
   Genes: ERR1022341.contigs.RAST.CDS.2689
   MetaNetX MNXR74388

19. 2-Amino-4-Hydroxy-6- (Erythro-1, 2, 3-Trihydroxypropyl) Dihydropteridine Triphosphate 7, 8-8, 9-Dihydrolase, EC 3.5.4.16
   7,8-dihydroneopterin 3-triphosphate(4-) + Water → 2,5-Diamino-6-(5-triphosphoryl-3,4-trihydroxy-2-oxopentyl)- amino-4-oxopyrimidine  (cytoplasm)
   Genes: ERR1022341.contigs.RAST.CDS.2689
   MetaNetX MNXR74304